Amino acids and related molecules in Globicatella sulfidifaciens DSM 15739
Subsystem of EMBL GEMs Globicatella sulfidifaciens DSM 15739, a genome-scale metabolic model of Globicatella sulfidifaciens DSM 15739. It holds 7 reactions and 3 genes.
The model file names no subsystems; reactions are grouped by the subsystem or pathway that their identifiers have in BiGG, VMH, KEGG or MetaCyc, so a group may be only a fragment of its pathway.

1. Arginase (ARGN_1), EC 3.5.3.1
   L-Arginine + H2O => Urea + L Ornithine  (cytosol)

2. Ornithine transacetylase (ORNTAC_1), EC 2.3.1.35
   N2-Acetyl-L-ornithine + L-Glutamate <=> N-Acetyl-L-glutamate + L Ornithine  (cytosol)

3. O succinylhomoserine lyase  methanethiol (SHSL3), EC 4.2.99.9
   O-Succinyl-L-homoserine + Methanethiol => H+ + L-Methionine + Succinate  (cytosol)
   Genes: WP_078756580.1

4. L methionine R oxide  H2O2 (METSR_R2)
   Hydrogen peroxide + L-Methionine => H2O + L methionine R oxide  (cytosol)
   Genes: WP_078755397.1

5. L methionine R oxide reductase  trdrd (METSR_R1)
   Reduced thioredoxin + L methionine R oxide => H2O + L-Methionine + Oxidized thioredoxin  (cytosol)
   Genes: WP_078755397.1

6. L methionine S oxide reductase  H2O2 (METSR_S2)
   Hydrogen peroxide + L-Methionine => H2O + L Methionine S oxide  (cytosol)
   Genes: WP_078755143.1

7. L methionine S oxide reductase  trdrd (METSR_S1), EC 1.8.4.13, 1.8.4.14
   Reduced thioredoxin + L Methionine S oxide => H2O + L-Methionine + Oxidized thioredoxin  (cytosol)
   Genes: WP_078755143.1

Genes: WP_078755397.1, WP_078755143.1, WP_078756580.1